Organism: Solanum tuberosum
Source: MapMan bin assignment (Mercator4 v7, UniTato)

Genes assigned to this bin (13):
Soltu.DM.02G012500, Soltu.DM.02G016010, Soltu.DM.04G006850, Soltu.DM.05G025570, Soltu.DM.06G032520, Soltu.DM.06G034240, Soltu.DM.07G020800, Soltu.DM.07G023590, Soltu.DM.09G021380, Soltu.DM.09G026780, Soltu.DM.10G002840, Soltu.DM.10G003750, Soltu.DM.12G030090

MapMan bin: RNA biosynthesis > DNA-binding transcriptional regulation > undefined DNA-binding domain > ALOG transcription factor
Identifier: 14.5.10.7
Parent bin: RNA biosynthesis > DNA-binding transcriptional regulation > undefined DNA-binding domain
